# Protein biosynthesis > translation elongation > eEF2 mRNA-translocation factor activity > regulatory eEF2 diphthamide-modification > diphthamide biosynthesis co-chaperone (DPH4)

Organism: Lolium perenne
Source: MapMan bin assignment (PLAZA 5.0)

Genes assigned to this bin (1):
- V3.Lp_chr5_0G14412

Identifier: 17.5.2.2.4
Parent bin: Protein biosynthesis > translation elongation > eEF2 mRNA-translocation factor activity > regulatory eEF2 diphthamide-modification
